Polycomb repressive complex - Charadrius vociferus (killdeer)
KEGG pathway cvf03083
Organism: Charadrius vociferus (killdeer) (Eukaryotes > Animals > Birds > other Neoaves)
Projected from a reference pathway through KEGG orthologs, so not all of it need apply to this organism.
Class: Genetic Information Processing > Chromosome

Genes:
- CBX3 (104281520): chromobox protein homolog 3 isoform X1 [K11586]
- AEBP2 (104281629): zinc finger protein AEBP2 [K17452]
- 104282060: polycomb group RING finger protein 3-like [K11488]
- L3MBTL3 (104282086): lethal(3)malignant brain tumor-like protein 3 [K24387]
- SUZ12 (104282156): polycomb protein SUZ12 [K11463]
- KDM2B (104282208): lysine-specific demethylase 2B [K10276; EC 1.14.11.27]
- CBX8 (104282694): chromobox protein homolog 8 [K11455]
- YAF2 (104282763): YY1-associated factor 2 [K11468]
- ASXL3 (104282974): putative Polycomb group protein ASXL3 [K11471]
- EED (104283061): polycomb protein EED [K11462]
- PCGF6 (104283444): polycomb group RING finger protein 6 [K11470]
- OGT (104283554): LOW QUALITY PROTEIN: UDP-N-acetylglucosamine--peptide N-acetylglucosaminyltransferase 110 kDa subunit [K09667; EC 2.4.1.255]
- CBX7 (104283669): chromobox protein homolog 7 [K11454]
- CREBBP (104283724): LOW QUALITY PROTEIN: CREB-binding protein [K04498; EC 2.3.1.48]
- PCGF2 (104284345): polycomb group RING finger protein 2 [K11460]
- RBBP4 (104284425): histone-binding protein RBBP4 [K10752]
- 104284546: uncharacterized protein C17orf96 homolog [K26259]
- USP7 (104284553): ubiquitin carboxyl-terminal hydrolase 7 [K11838; EC 3.4.19.12]
- SFMBT2 (104284606): scm-like with four MBT domains protein 2 [K26269]
- RYBP (104285183): LOW QUALITY PROTEIN: RING1 and YY1-binding protein [K11469]
- DCAF7 (104285379): DDB1- and CUL4-associated factor 7 [K11805]
- JARID2 (104285684): protein Jumonji [K11478]
- RNF2 (104285857): E3 ubiquitin-protein ligase RING2 [K10695; EC 2.3.2.27]
- PHC3 (104285919): polyhomeotic-like protein 3 [K11458]
- HDAC1 (104285997): histone deacetylase 1 [K06067; EC 3.5.1.98]
- RBBP7 (104286137): histone-binding protein RBBP7 [K11659]
- SCML2 (104286145): sex comb on midleg-like protein 2 [K11465]
- MTF2 (104286178): metal-response element-binding transcription factor 2 isoform X1 [K11485]
- UBE2D3 (104286861): ubiquitin-conjugating enzyme E2 D3 isoform X1 [K06689; EC 2.3.2.23]
- UBE2D1 (104286986): ubiquitin-conjugating enzyme E2 D1 isoform X1 [K06689; EC 2.3.2.23]
- TEX10 (104287211): LOW QUALITY PROTEIN: testis-expressed sequence 10 protein [K14827]
- KDM2A (104287547): lysine-specific demethylase 2A [K10276; EC 1.14.11.27]
- L3MBTL1 (104287611): lethal(3)malignant brain tumor-like protein 1 [K24387]
- MBD5 (104287629): LOW QUALITY PROTEIN: methyl-CpG-binding domain protein 5 [K23219]
- CBX4 (104288087): E3 SUMO-protein ligase CBX4 [K11452; EC 2.3.2.-]
- 104288356: polycomb complex protein BMI-1 [K11459]
- LCOR (104288810): ligand-dependent corepressor [K26260]
- 104288835: uncharacterized protein C10orf12 homolog [K26260]
- FBRSL1 (104289196): fibrosin-1-like protein [K26254]
- 104289398: lethal(3)malignant brain tumor-like protein 3 [K24387]
- BCOR (104289434): BCL-6 corepressor [K23215]
- PCGF5 (104289709): polycomb group RING finger protein 5 [K11489]
- FOXK2 (104289744): forkhead box protein K2 [K09404]
- AUTS2 (104289852): autism susceptibility gene 2 protein [K23214]
- USP45 (104289982): ubiquitin carboxyl-terminal hydrolase 45 [K11844; EC 3.4.19.12]
- 104290375: aurora kinase B-like [K11479; EC 2.7.11.1]
- E2F6 (104290645): transcription factor E2F6 [K09390]
- FOXK1 (104290890): forkhead box protein K1 [K09404]
- ASXL2 (104291172): LOW QUALITY PROTEIN: putative Polycomb group protein ASXL2 [K11471]
- UBE2D2 (104291457): ubiquitin-conjugating enzyme E2 D2 [K06689; EC 2.3.2.23]
- SKP1 (104291610): S-phase kinase-associated protein 1 [K03094]
- YY1 (104291792): transcriptional repressor protein YY1 [K09201]
- SFMBT1 (104291942): scm-like with four MBT domains protein 1 [K26269]
- BAP1 (104291964): ubiquitin carboxyl-terminal hydrolase BAP1 [K08588; EC 3.4.19.12]
- MBD6 (104292331): methyl-CpG-binding domain protein 6 [K26585]
- TFDP1 (104292712): transcription factor Dp-1 isoform X1 [K04683]
- WDR5 (104292830): WD repeat-containing protein 5 [K14963]
- PHF19 (104292914): PHD finger protein 19 [K11486]
- BCORL1 (104292940): BCL-6 corepressor-like protein 1 [K26199]
- SCMH1 (104293492): polycomb protein SCMH1 [K11461]
- ASXL1 (104293856): putative Polycomb group protein ASXL1 [K11471]
- HDAC2 (104294051): histone deacetylase 2 isoform X1 [K06067; EC 3.5.1.98]
- PHC1 (104294506): polyhomeotic-like protein 1 [K11456]
- USP16 (104295188): LOW QUALITY PROTEIN: ubiquitin carboxyl-terminal hydrolase 16 [K11844; EC 3.4.19.12]
- EZH2 (104295308): histone-lysine N-methyltransferase EZH2 isoform X1 [K11430; EC 2.1.1.356]
- PCGF3 (104295331): polycomb group RING finger protein 3 [K11488]
- EZH1 (104295343): histone-lysine N-methyltransferase EZH1 [K17451; EC 2.1.1.356]
- L3MBTL2 (104295488): lethal(3)malignant brain tumor-like protein 2 [K24387]
- EP300 (104295489): LOW QUALITY PROTEIN: histone acetyltransferase p300 [K04498; EC 2.3.1.48]
- MGA (104295911): MAX gene-associated protein [K23399]
